Menaquinone biosynthesis in Agelaius phoeniceus

Class: Quinol/quinone metabolism. Proteins placed by automatic annotation (unreviewed entries).

Member: 4-hydroxybenzoate polyprenyltransferase (EC 2.5.1.39). Genes: Ubiad1 (AGEPHO_R09992, A0A7K7KBV7)
  menadiol + (2E,6E,10E)-geranylgeranyl diphosphate = menaquinol-4 + diphosphate [RHEA:74083]
  all-trans-decaprenyl diphosphate + 4-hydroxybenzoate = 4-hydroxy-3-(all-trans-decaprenyl)benzoate + diphosphate [RHEA:44564]
